# Carbohydrate metabolism > nucleotide sugar biosynthesis > UDP-N-acetylglucosamine biosynthesis > de novo biosynthesis > UDP-N-acetylglucosamine pyrophosphorylase

Organism: Salvia bowleyana
Source: MapMan bin assignment (PLAZA 5.0)

Genes assigned to this bin (1):
- SalBow8G3138

Identifier: 3.13.9.1.4
Parent bin: Carbohydrate metabolism > nucleotide sugar biosynthesis > UDP-N-acetylglucosamine biosynthesis > de novo biosynthesis
